A KEGG organism pathway
Organism: Acinetobacter defluvii (Prokaryotes > Bacteria > other Gammaproteobacteria > Acinetobacter)
The steps and any description are KEGG's general ones. This genome's genes are matched to them by orthology.

## Reaction sequence 1
1) Pyruvate + Thiamin diphosphate => 2-(alpha-Hydroxyethyl)thiamine diphosphate. Pyruvate + Thiamin diphosphate <=> 2-(alpha-Hydroxyethyl)thiamine diphosphate + CO2 (R00014, EC 1.2.4.1). Catalysed by pyruvate dehydrogenase E1 component: aceE (DJ533_03050).
2) 2-(alpha-Hydroxyethyl)thiamine diphosphate + Enzyme N6-(lipoyl)lysine <=> [Dihydrolipoyllysine-residue acetyltransferase] S-acetyldihydrolipoyllysine + Thiamin diphosphate (R03270, EC 1.2.4.1). Catalysed by pyruvate dehydrogenase E1 component: aceE.
3) [Dihydrolipoyllysine-residue acetyltransferase] S-acetyldihydrolipoyllysine => Acetyl-CoA + Enzyme N6-(dihydrolipoyl)lysine. Acetyl-CoA + Enzyme N6-(dihydrolipoyl)lysine <=> CoA + [Dihydrolipoyllysine-residue acetyltransferase] S-acetyldihydrolipoyllysine (R02569, EC 2.3.1.12). Catalysed by pyruvate dehydrogenase E2 component (dihydrolipoyllysine-residue acetyltransferase): DJ533_03055.
Alternative to steps 1-3: Pyruvate => Acetyl-CoA. Pyruvate + CoA + NAD+ <=> Acetyl-CoA + CO2 + NADH + H+ (R00209, EC 1.2.1.104). Catalysed by pyruvate dehydrogenase E1 component: aceE; dihydrolipoyl dehydrogenase: lpdA (DJ533_06725), DJ533_15925; pyruvate dehydrogenase E2 component (dihydrolipoyllysine-residue acetyltransferase): DJ533_03055.
4) Enzyme N6-(dihydrolipoyl)lysine <=> Enzyme N6-(lipoyl)lysine. Enzyme N6-(dihydrolipoyl)lysine + NAD+ <=> Enzyme N6-(lipoyl)lysine + NADH + H+ (R07618, EC 1.8.1.4). Catalysed by dihydrolipoyl dehydrogenase: lpdA, DJ533_15925.

## Reaction sequence 2
1) Octanoyl-[acp] => [Lipoyl-carrier protein E2]-N6-octanoyl-L-lysine. Octanoyl-[acp] + Lipoyl-carrier protein E2 <=> [Lipoyl-carrier protein E2]-N6-octanoyl-L-lysine + Acyl-carrier protein (R12427, EC 2.3.1.181). Catalysed by lipoyl(octanoyl) transferase: lipB (DJ533_13845).
2) [Lipoyl-carrier protein E2]-N6-octanoyl-L-lysine => Enzyme N6-(dihydrolipoyl)lysine. [Lipoyl-carrier protein E2]-N6-octanoyl-L-lysine + [Fe-S] cluster scaffold protein carrying a [4Fe-4S]2+ cluster + 2 S-Adenosyl-L-methionine + 2 Reduced [2Fe-2S] ferredoxin + 8 H+ <=> Enzyme N6-(dihydrolipoyl)lysine + [Fe-S] cluster scaffold protein + 2 Hydrogen sulfide + 4 Fe2+ + 2 L-Methionine + 2 5'-Deoxyadenosine + 2 Oxidized [2Fe-2S] ferredoxin (R12423, EC 2.8.1.8). Catalysed by lipoyl synthase: lipA (DJ533_07140).
3) From the substrate of step 1: Octanoyl-[acp] => [Glycine cleavage system H]-N6-octanoyl-L-lysine. Octanoyl-[acp] + Glycine cleavage system H <=> [Glycine cleavage system H]-N6-octanoyl-L-lysine + Acyl-carrier protein (R12428, EC 2.3.1.181). Catalysed by lipoyl(octanoyl) transferase: lipB.
4) [Glycine cleavage system H]-N6-octanoyl-L-lysine => Dihydrolipoylprotein. [Glycine cleavage system H]-N6-octanoyl-L-lysine + [Fe-S] cluster scaffold protein carrying a [4Fe-4S]2+ cluster + 2 S-Adenosyl-L-methionine + 2 Reduced [2Fe-2S] ferredoxin + 8 H+ <=> Dihydrolipoylprotein + [Fe-S] cluster scaffold protein + 2 Hydrogen sulfide + 4 Fe2+ + 2 L-Methionine + 2 5'-Deoxyadenosine + 2 Oxidized [2Fe-2S] ferredoxin (R12424, EC 2.8.1.8). Catalysed by lipoyl synthase: lipA.

## Further reactions
Dihydrolipoylprotein <=> Lipoylprotein. Dihydrolipoylprotein + NAD+ <=> Lipoylprotein + NADH + H+ (R03815, EC 1.8.1.4). Catalysed by dihydrolipoyl dehydrogenase: lpdA, DJ533_15925.
2-Oxoglutarate + Thiamin diphosphate => 3-Carboxy-1-hydroxypropyl-ThPP. 2-Oxoglutarate + Thiamin diphosphate <=> 3-Carboxy-1-hydroxypropyl-ThPP + CO2 (R00621, EC 1.2.4.2). Catalysed by 2-oxoglutarate dehydrogenase E1 component: DJ533_06715.
3-Carboxy-1-hydroxypropyl-ThPP + Enzyme N6-(lipoyl)lysine <=> [Dihydrolipoyllysine-residue succinyltransferase] S-succinyldihydrolipoyllysine + Thiamin diphosphate (R03316, EC 1.2.4.2). Catalysed by 2-oxoglutarate dehydrogenase E1 component: DJ533_06715.
[Dihydrolipoyllysine-residue succinyltransferase] S-glutaryldihydrolipoyllysine => Enzyme N6-(dihydrolipoyl)lysine + Glutaryl-CoA. Glutaryl-CoA + Enzyme N6-(dihydrolipoyl)lysine <=> CoA + [Dihydrolipoyllysine-residue succinyltransferase] S-glutaryldihydrolipoyllysine (R02571, EC 2.3.1.61). Catalysed by 2-oxoglutarate dehydrogenase E2 component (dihydrolipoamide succinyltransferase): odhB (DJ533_06720).
[Dihydrolipoyllysine-residue succinyltransferase] S-succinyldihydrolipoyllysine => Succinyl-CoA + Enzyme N6-(dihydrolipoyl)lysine. Succinyl-CoA + Enzyme N6-(dihydrolipoyl)lysine <=> CoA + [Dihydrolipoyllysine-residue succinyltransferase] S-succinyldihydrolipoyllysine (R02570, EC 2.3.1.61). Catalysed by 2-oxoglutarate dehydrogenase E2 component (dihydrolipoamide succinyltransferase): odhB.

## Other genes on the map
gcvH (DJ533_10375): glycine cleavage system protein GcvH [K02437]

Name of this pathway: Lipoic acid metabolism - Acinetobacter defluvii
KEGG pathway adv00785
Class: Metabolism > Metabolism of cofactors and vitamins

## Modules complete in this genome
Pyruvate oxidation, pyruvate => acetyl-CoA (M00307)
Lipoic acid biosynthesis, plants and bacteria, octanoyl-ACP => dihydrolipoyl-E2/H (M00881)
